One subsystem of Photobacterium_phosphoreum_MAG_01__testmultiplegenomes_RAST_fbamodel_SEED_model (TheMEMOLab/SalmonMicrobialGenomeAtlas_SMGA), a genome-scale metabolic model of Photobacterium phosphoreum: 3 reactions and 2 genes.
The model file names no subsystems; reactions are grouped by the subsystem or pathway that their identifiers have in BiGG, VMH, KEGG or MetaCyc, so a group may be only a fragment of its pathway.

- 1-4-Dihydroxy-2-naphthoate + Farnesylfarnesylgeraniol => CO2 + PPi + 2-Demethylmenaquinol 8 in the cytosol_0. 1,4-dihydroxy-2-naphthoate octaprenyltransferase (EC 2.5.1.74), encoded by Photobacterium_phosphoreum_MAG_01__testmultiplegenomes.RAST.CDS.186.
- S-Adenosyl-L-methionine + 2-Demethylmenaquinol 8 <=> S-Adenosyl-homocysteine + H+ + Menaquinol 8 in the cytosol_0. S-adenosylmethione:2-demthylmenaquinole methyltransferase (menaquinone 8) (EC 2.1.1.163), encoded by Photobacterium_phosphoreum_MAG_01__testmultiplegenomes.RAST.CDS.1003.
- S-Adenosyl-L-methionine + 2-Octaprenyl-6-methoxy-1,4-benzoquinol <=> S-Adenosyl-homocysteine + H+ + 2-Octaprenyl3-methyl-6-methoxy- 1,4-benzoquinol in the cytosol_0. 2-Octaprenyl-6-methoxy-benzoquinol methylase (EC 2.1.1.201), encoded by Photobacterium_phosphoreum_MAG_01__testmultiplegenomes.RAST.CDS.1003.

Subsystem: superpathway of chorismate metabolism